MapMan bin: Protein homeostasis > ubiquitin-proteasome system > ubiquitin-fold protein deconjugation > ubiquitin deconjugation
Species: Lonicera japonica
Database: MapMan bin assignment (PLAZA 5.0)
Identifier: 19.2.3.1
Parent bin: Protein homeostasis > ubiquitin-proteasome system > ubiquitin-fold protein deconjugation
Child terms with annotated genes: Protein homeostasis > ubiquitin-proteasome system > ubiquitin-fold protein deconjugation > ubiquitin deconjugation > UBP deubiquitinase activities (22); Protein homeostasis > ubiquitin-proteasome system > ubiquitin-fold protein deconjugation > ubiquitin deconjugation > OTU deubiquitinase activities (13); Protein homeostasis > ubiquitin-proteasome system > ubiquitin-fold protein deconjugation > ubiquitin deconjugation > UCH deubiquitinase activities (2)

Protein homeostasis > ubiquitin-proteasome system > ubiquitin-fold protein deconjugation > ubiquitin deconjugation > UBP deubiquitinase activities (22):
Lj7A755G38, Lj5C600G1, Lj2C37G1, Lj1A317T43, Lj6C552G3, Lj1C1058G17, Lj7A737T44, Lj5A49T39, Lj4C735T7, Lj1A1060G23, Lj4A860G2, Lj7C578T6, Lj1C107G3, Lj4C892G7, Lj7C437G7, Lj9C353T7, Lj2C949G1, Lj2A547G21, Lj8C142T7, Lj7A744G48, Lj3C919G2, Lj2C154G3

Protein homeostasis > ubiquitin-proteasome system > ubiquitin-fold protein deconjugation > ubiquitin deconjugation > OTU deubiquitinase activities (13):
Lj1A1038T59 Lj1A872G52 Lj1C198G11 Lj2A116G68 Lj2A18G46 Lj2A968G32 Lj3A957G31 Lj4A152T18 Lj4A675G51 Lj6A760G44 Lj6A838G27 Lj7A619G45 Lju124A33T38

Protein homeostasis > ubiquitin-proteasome system > ubiquitin-fold protein deconjugation > ubiquitin deconjugation > UCH deubiquitinase activities (2):
- Lj2C226G3
- Lj2C1108G7
